A pathway in Sus scrofa.

Steps of the pathway (the order is not curated; it follows the arrows of the diagram):
1. TF binds TFRC
2. TF binds TFR2
3. TFRC is linked to STEAP3 + clathrin-coated early endosome
4. clathrin-coated early endosome -> late endosome
5. late endosome => lysosome
6. TFRC [late endosome] => TFRC (PMID 8681959)
7. TFRC -> TF
8. H+ -> FeII (also taking part, side not shown in the drawing: FeII [late endosome]; with SLC11A2)
9. FeII => FeII
10. FeII => mitochondrion
11. FeII => FeIII
12. FeIII => FeIII
13. FeIII [late endosome] => FeII [late endosome]
14. TFRC RNA modifies TFRC (stimulated by ACO1; promoted by IREB2)
15. FTH1RNA => Ferritin (stimulated by ACO1; promoted by IREB2)
16. TF => foetal liver
17. foetal liver => cell (with HAMP)
18. cell -> maternal liver (dashed line)
19. maternal liver -| TF

Also drawn, without a connecting line: FeIII; HAMP; TF; FeIII [clathrin-coated early endosome]; STEAP3 [clathrin-coated early endosome]; TF [late endosome]; TF [clathrin-coated early endosome]; TFRC [clathrin-coated early endosome]; STEAP3 [late endosome]; MCOLN1 [late endosome]; SLC11A2 [lysosome]; MCOLN1 [lysosome]; SLC40A1; HEPHL1

Gene products (12): SLC40A1, HAMP, TF, IREB2, HEPHL1, ACO1, TFRC, STEAP3, SLC11A2, MCOLN1, TFR2, FTH1RNA

Small molecules: FeII, FeIII

This is the pathway: Iron metabolism in placenta
Sus scrofa pathway, WikiPathways WP2007
This pathway was inferred from Homo sapiens pathway WP2007.gpml (WP2007_r137622) with a 100.0% conversion rate.
Classified as: iron transport pathway; iron homeostasis pathway

During pregnancy, iron is transported from mother to fetus across the placenta. Iron is essential for many biological processes, including the transfer of oxygen in blood, but it can also be toxic. Elaborate and elegant mechanisms have evolved to make sure that the potential for oxidative damage is minimized. This description of Iron pathway through the placenta, and its regulation is purposed to understand the effect of Iron deficiency or Iron overload of the mother on the fetus.


Proteins on this pathway have targeted assays available via the CPTAC Assay Portal.

Diagram labels: signal ?; pH 6-7; pH 5-6; Apical; basolateral; transporter ?; unknown interactions; stimulate
Notes on components:
- TFRC: Transferrin receptor
- TFR2: Transferrin receptor
Literature for components:
- SLC40A1: PMID 12547239
- HAMP: PMID 21543532
- HEPHL1: PMID 16274220, 20685892
- HAMP: PMID 21346250, 19528880
- ACO1: PMID 9950149, 21566147
- STEAP3: PMID 16227996
- TFRC: PMID 2227617
- TFRC: PMID 21699959
- MCOLN1: PMID 18794901
- SLC11A2: PMID 9242408, 12547239
- TFR2: PMID 19682329
- TF: PMID 3218790, 12949720
References:
- Bou-Abdallah F et al. (2005) Unique iron binding and oxidation properties of human mitochondrial ferritin: a comparative analysis with Human H-chain ferritin. J Mol Biol. PMID 15755449
- Zoller H et al. (2003) Duodenal cytochrome b and hephaestin expression in patients with iron deficiency and hemochromatosis. Gastroenterology. PMID 12949720
- Gambling L et al. (2011) Fetal regulation of iron transport during pregnancy. Am J Clin Nutr. PMID 21543532
- Ganz T (2011) Hepcidin and iron regulation, 10 years later. Blood. PMID 21346250
- Gunshin H et al. (1997) Cloning and characterization of a mammalian proton-coupled metal-ion transporter. Nature. PMID 9242408
- Dezier JF et al. (1988) [The coefficient of saturation of iron in transferrin]. Ann Biol Clin (Paris). PMID 3218790
- Ohgami RS et al. (2005) Identification of a ferrireductase required for efficient transferrin-dependent iron uptake in erythroid cells. Nat Genet. PMID 16227996
- Baraibar MA et al. (2010) Unraveling of the E-helices and disruption of 4-fold pores are associated with iron mishandling in a mutant ferritin causing neurodegeneration. J Biol Chem. PMID 19923220
- Hower V et al. (2009) A general map of iron metabolism and tissue-specific subnetworks. Mol Biosyst. PMID 19381358
- Callus BA et al. (1996) Effects of overexpression of the transferrin receptor on the rates of transferrin recycling and uptake of non-transferrin-bound iron. Eur J Biochem. PMID 8681959
- Zoller H et al. (2002) Mechanisms of iron mediated regulation of the duodenal iron transporters divalent metal transporter 1 and ferroportin 1. Blood Cells Mol Dis. PMID 12547239
- Griffiths TA et al. (2005) Recombinant expression and functional characterization of human hephaestin: a multicopper oxidase with ferroxidase activity. Biochemistry. PMID 16274220
- Habtemichael EN et al. (2011) Kinetic evidence that Glut4 follows different endocytic pathways than the receptors for transferrin and alpha2-macroglobulin. J Biol Chem. PMID 21252237
- Macara IG et al. (1972) The formation of ferritin from apoferritin. Kinetics and mechanism of iron uptake. Biochem J. PMID 5075227
- Bergamaschi G et al. (1990) Transferrin receptor expression in the human placenta. Haematologica. PMID 2227617
- Steere AN et al. (2011) Kinetics of iron release from transferrin bound to the transferrin receptor at endosomal pH. Biochim Biophys Acta. PMID 21699959
- Hudson DM et al. (2008) Neither human hephaestin nor ceruloplasmin forms a stable complex with transferrin. J Cell Biochem. PMID 18022819
- Georgieff MK et al. (1999) Increased placental iron regulatory protein-1 expression in diabetic pregnancies complicated by fetal iron deficiency. Placenta. PMID 9950149
- Mandò C et al. (2011) Transferrin receptor gene and protein expression and localization in human IUGR and normal term placentas. Placenta. PMID 21036394
- Stys A et al. (2011) Iron regulatory protein 1 outcompetes iron regulatory protein 2 in regulating cellular iron homeostasis in response to nitric oxide. J Biol Chem. PMID 21566147
- Puri C (2009) Loss of myosin VI no insert isoform (NoI) induces a defect in clathrin-mediated endocytosis and leads to caveolar endocytosis of transferrin receptor. J Biol Chem. PMID 19840950
- Dong XP et al. (2008) The type IV mucolipidosis-associated protein TRPML1 is an endolysosomal iron release channel. Nature. PMID 18794901
- Chen H et al. (2010) Identification of zyklopen, a new member of the vertebrate multicopper ferroxidase family, and characterization in rodents and human cells. J Nutr. PMID 20685892
- Chen J et al. (2009) Transferrin-directed internalization and cycling of transferrin receptor 2. Traffic. PMID 19682329
- Anderson GJ et al. (2009) Iron absorption and metabolism. Curr Opin Gastroenterol. PMID 19528880
- Bou-Abdallah F et al. (2004) The putative "nucleation site" in human H-chain ferritin is not required for mineralization of the iron core. Biochemistry. PMID 15065877